EMBL GEMs Verrucosispora sediminis CGMCC 4 3550: Alternate Carbon Metabolism
Organism: Verrucosispora sediminis CGMCC 4 3550
90 reactions and 99 genes.
The model file names no subsystems; reactions are grouped by the subsystem or pathway that their identifiers have in BiGG, VMH, KEGG or MetaCyc, so a group may be only a fragment of its pathway.

1. S-Propane-1,2-diol facilitated transport (12PPDt)
   (S)-Propane-1,2-diol [extracellular space] <-> (S)-Propane-1,2-diol [cytosol]
   Genes: WP_093402088.1

2. Lacaldehyde reductase (S-propane-1,2-diol forming) (LCARS), EC 1.1.1.77
   H+ + L-Lactaldehyde + NADH <-> (S)-Propane-1,2-diol + NAD+  (cytosol)
   Genes: WP_093409645.1

3. 2hh24dd hydratase (2HH24DDH1)
   H2O + 2-Hydroxyhepta-2-4-dienedioate -> 2,4-Dihydroxyhept-2-enedioate  (cytosol)
   Genes: WP_093402039.1

4. 2,4-dihydroxyhept-2-ene-1,7-dioic acid aldolase (DHEDAA), EC 4.1.2.52
   2,4-Dihydroxyhept-2-enedioate -> Pyruvate + Succinic semialdehyde  (cytosol)

5. 5-dehydro-D-gluconate reductase (5DGLCNR), EC 1.1.1.69
   5-Dehydro-D-gluconate + H+ + NADPH <-> D-Gluconate + NADP+  (cytosol)
   Genes: WP_093402928.1

6. Gluconokinase (GNK), EC 2.7.1.12
   ATP + D-Gluconate -> 6-Phospho-D-gluconate + ADP + H+  (cytosol)
   Genes: WP_093408065.1

7. Acetate-CoA ligase (ADP-forming) (ACCOAL), EC 6.2.1.13
   ATP + CoA + Propionate (n-C3:0) -> ADP + Phosphate + Propanoyl-CoA  (cytosol)
   Genes: WP_093406472.1

8. N-acetylmuramate 6-phosphate hydrolase (ACM6PH), EC 4.2.1.126
   N-acetylmuramate 6-phosphate + H2O -> N-Acetyl-D-glucosamine 6-phosphate + D-Lactate  (cytosol)

9. N-acetylglucosamine-6-phosphate deacetylase (AGDC), EC 3.5.1.25
   N-Acetyl-D-glucosamine 6-phosphate + H2O -> Acetate + D-Glucosamine 6-phosphate  (cytosol)
   Genes: WP_093403327.1

10. Glucosamine-6-phosphate deaminase (G6PDA), EC 3.5.99.6
   D-Glucosamine 6-phosphate + H2O -> D-Fructose 6-phosphate + Ammonium  (cytosol)
   Genes: WP_093403330.1 or WP_093409592.1

11. Mannose-6-phosphate isomerase (MAN6PI), EC 5.3.1.8
   D-Mannose 6-phosphate <-> D-Fructose 6-phosphate  (cytosol)
   Genes: WP_093406553.1 or WP_093406630.1

12. N-acetylmannosamine 6-phosphate epimerase (AMANAPEr), EC 5.1.3.9
   N-Acetyl-D-mannosamine 6-phosphate <-> N-Acetyl-D-glucosamine 6-phosphate  (cytosol)

13. Alcohol dehydrogenase (methanol) (ALCD1), EC 1.1.1.244
   Methanol + NAD+ <-> Formaldehyde + H+ + NADH  (cytosol)
   Genes: WP_093409645.1

14. Alcohol dehydrogenase (glycerol) (ALCD19), EC 1.1.1.72
   D-Glyceraldehyde + H+ + NADH <-> Glycerol + NAD+  (cytosol)
   Genes: WP_093402256.1 or WP_093409645.1

15. Glycerol kinase (GLYK), EC 2.7.1.30
   ATP + Glycerol -> ADP + Glycerol 3-phosphate + H+  (cytosol)
   Genes: WP_093405899.1

16. Alcohol dehydrogenase (butanol) (ALCD4), EC 1.1.1, 1.1.1.-
   NAD+ + Butanol <-> Butanal + H+ + NADH  (cytosol)
   Genes: WP_093409645.1

17. Aldehyde dehydrogenase (butanal, NAD) (ALDD4)
   Butanal + H2O + NAD+ -> Butyrate (n-C4:0) + 2 H+ + NADH  (cytosol)
   Genes: WP_093406198.1

18. Aldehyde dehydrogenase (phenylacetaldehyde, NAD) (ALDD19xr), EC 1.2.1.5
   H2O + NAD+ + Phenylacetaldehyde <-> 2 H+ + NADH + Phenylacetic acid  (cytosol)
   Genes: WP_093401648.1 or WP_093404845.1

19. Phenylacetate-CoA ligase (PACCOAL), EC 6.2.1.30
   ATP + CoA + Phenylacetic acid -> AMP + Phenylacetyl-CoA + Diphosphate  (cytosol)

20. Ring 1,2-phenylacetyl-CoA epoxidase (NADPH) (PACCOAE)
   H+ + NADPH + O2 + Phenylacetyl-CoA -> H2O + NADP+ + Ring 1,2-epoxyphenylacetyl-CoA  (cytosol)

21. Ring 1,2-epoxyphenylacetyl-CoA isomerase (oxepin-CoA forming) (REPHACCOAI)
   Ring 1,2-epoxyphenylacetyl-CoA <-> 2-oxepin-2(3H)-ylideneacetyl-CoA  (cytosol)
   Genes: WP_093408372.1

22. Oxepin-CoA hydrolase/ 3-oxo-5,6-dehydrosuberyl-CoA semialdehyde dehydrogenase (NADP+) (OXCOAHDH)
   2-oxepin-2(3H)-ylideneacetyl-CoA + 2 H2O + NADP+ -> 3-oxo-5,6-dehydrosuberyl-CoA + 2 H+ + NADPH  (cytosol)
   Genes: WP_093402261.1

23. 3-oxo-5,6-dehydrosuberyl-CoA thiolase (OXDHCOAT), EC 2.3.1.223
   3-oxo-5,6-dehydrosuberyl-CoA + CoA -> 2,3-dehydroadipyl-CoA + Acetyl-CoA  (cytosol)
   Genes: WP_093401654.1 and WP_093408372.1

24. 2,3-dehydroadipyl-CoA hydratase (DHACOAH), EC 4.2.1.17
   2,3-dehydroadipyl-CoA + H2O <-> (3S)-3-Hydroxyadipyl-CoA  (cytosol)
   Genes: WP_093403316.1 or WP_093410391.1

25. 3-hydroxyadipyl-CoA dehydrogenase (NAD+) (HADPCOADH3), EC 1.1.1.35
   (3S)-3-Hydroxyadipyl-CoA + NAD+ <-> H+ + NADH + 3-Oxoadipyl-CoA  (cytosol)
   Genes: WP_093403836.1

26. Acetyl-CoA:hexanoate-CoA transferase (HXCT), EC 2.8.3.8
   Acetyl-CoA + Hexanoate (n-C6:0) -> Acetate + Hexanoyl-CoA (n-C6:0CoA)  (cytosol)

27. Allantoate amidohydrolase (ALLTAMH), EC 3.5.3.9
   Allantoate + 2 H+ + 2 H2O -> CO2 + 2 Ammonium + (-)-Ureidoglycolate  (cytosol)
   Genes: WP_093401908.1

28. Altronate hydrolase (ALTRH), EC 4.2.1.7
   D-Altronate -> 2-Dehydro-3-deoxy-D-gluconate + H2O  (cytosol)

29. 2-dehydro-3-deoxygluconokinase (DDGLK), EC 2.7.1.45
   2-Dehydro-3-deoxy-D-gluconate + ATP -> 2-Dehydro-3-deoxy-D-gluconate 6-phosphate + ADP + H+  (cytosol)
   Genes: WP_093402151.1

30. N-acetyl-D-mannosamine kinase (AMANK), EC 2.7.1.60
   N-Acetyl-D-mannosamine + ATP -> N-Acetyl-D-mannosamine 6-phosphate + ADP + H+  (cytosol)
   Genes: WP_093404906.1

31. L-arabinose isomerase (ARAI), EC 5.3.1.4
   L-Arabinose <-> L-Ribulose  (cytosol)
   Genes: WP_093402215.1

32. L-ribulokinase (L-ribulose) (RBK_L1), EC 2.7.1.16
   ATP + L-Ribulose -> ADP + H+ + L-Ribulose 5-phosphate  (cytosol)
   Genes: WP_093402461.1

33. L-ribulose-phosphate 4-epimerase (RBP4E), EC 5.1.3.4
   L-Ribulose 5-phosphate <-> D-Xylulose 5-phosphate  (cytosol)
   Genes: WP_093402462.1

34. Arginine deiminase (ARGDr), EC 3.5.3.6
   L-Arginine + H2O -> L-Citrulline + Ammonium  (cytosol)
   Genes: WP_093410818.1 or WP_093410845.1

35. 6-phospho-beta-glucosidase (BGLA1)
   H2O + 6pgg c -> D-Glucose 6-phosphate + D-Glucose  (cytosol)
   Genes: WP_093401308.1

36. Phosphoglucomutase (PGMT), EC 5.4.2.5
   D-Glucose 1-phosphate <-> D-Glucose 6-phosphate  (cytosol)
   Genes: WP_093404759.1 or WP_093408072.1

37. Alpha,alpha-trehalose-phosphate synthase (UDP-forming) (TRE6PS), EC 2.4.1.15
   D-Glucose 6-phosphate + UDPglucose -> H+ + Alpha,alpha'-Trehalose 6-phosphate + UDP  (cytosol)
   Genes: WP_093411226.1

38. Trehalose-phosphatase (TRE6PP), EC 3.1.3.12
   H2O + Alpha,alpha'-Trehalose 6-phosphate -> Phosphate + Trehalose  (cytosol)
   Genes: WP_093411309.1 or (WP_093404155.1 and WP_093406302.1)

39. Maltose trehalose isomerase (MTI), EC 5.4.99.16
   Trehalose <-> Maltose  (cytosol)
   Genes: WP_093405335.1 or WP_093405679.1

40. Xylose isomerase (XYLI2), EC 5.3.1.5
   D-Glucose <-> D-Fructose  (cytosol)
   Genes: WP_093410547.1

41. Hexokinase (D-fructose:ATP) (HEX7), EC 2.7.1.4
   ATP + D-Fructose -> ADP + D-Fructose 6-phosphate + H+  (cytosol)
   Genes: WP_093407419.1

42. 3,5-cyclic-nucleotide phosphodiesterase (CDGUNPD)
   H2O + Cyclic diguanosine monophosphate -> H+ + 5-Phosphoguanylyl(3->5)guanosine  (cytosol)
   Genes: WP_093402024.1 or WP_093402065.1 or WP_093402322.1 or WP_093403195.1 or WP_093403732.1 or WP_093405284.1

43. Cytidine hydrolase (CYTDH), EC 3.2.2.8
   Cytidine + H2O -> Cytosine + D-Ribose  (cytosol)
   Genes: WP_093409596.1

44. Ribokinase (RBK), EC 2.7.1.15
   ATP + D-Ribose -> ADP + H+ + Alpha-D-Ribose 5-phosphate  (cytosol)
   Genes: WP_093401810.1

45. D(-)-tartrate dehydratase (DTARTD), EC 4.2.1.81
   D-tartrate -> H2O + Oxaloacetate  (cytosol)
   Genes: WP_093403295.1

46. Beta-fructofuranosidase (FFSD), EC 3.2.1.26
   H2O + Sucrose 6-phosphate -> D-Fructose + D-Glucose 6-phosphate  (cytosol)
   Genes: WP_093402192.1

47. Formyl-CoA Transferase (FORCT), EC 2.8.3.16
   Formyl-CoA + Oxalate <-> Formate + Oxalyl-CoA  (cytosol)
   Genes: WP_093406126.1

48. A-galactosidase (melibiose) (GALS3), EC 3.2.1.22
   H2O + Melibiose -> D-Galactose + D-Glucose  (cytosol)
   Genes: WP_093402374.1

49. Galactokinase (GALKr), EC 2.7.1.6
   ATP + D-Galactose <-> ADP + Alpha-D-Galactose 1-phosphate + H+  (cytosol)
   Genes: WP_093408199.1

50. Glucuronate isomerase (D-glucuronate) (GUI1), EC 5.3.1.12
   D-Glucuronate <-> D-Fructuronate  (cytosol)
   Genes: WP_093402608.1

51. Mannonate oxidoreductase (MANAO), EC 1.1.1.57
   D-Mannonate + NAD+ <-> D-Fructuronate + H+ + NADH  (cytosol)
   Genes: WP_093402606.1

52. Glucuronate isomerase (D-galacturonate) (GUI2), EC 5.3.1.12
   D-Galacturonate <-> D-Tagaturonate  (cytosol)
   Genes: WP_093402608.1

53. Tagaturonate reductase (TAGURr), EC 1.1.1.58
   D-Altronate + NAD+ <-> H+ + NADH + D-Tagaturonate  (cytosol)

54. Hydroxypyruvate isomerase (HPYRI), EC 5.3.1.22
   Hydroxypyruvate <-> 2-Hydroxy-3-oxopropanoate  (cytosol)
   Genes: WP_093403044.1

55. Tartronate semialdehyde reductase (TRSARr), EC 1.1.1.60
   2-Hydroxy-3-oxopropanoate + H+ + NADH <-> (R)-Glycerate + NAD+  (cytosol)
   Genes: WP_093401987.1 or WP_093405791.1 or WP_093411012.1

56. Hydroxypyruvate reductase (NADH) (HPYRRx), EC 1.1.1.81
   H+ + Hydroxypyruvate + NADH -> (R)-Glycerate + NAD+  (cytosol)
   Genes: WP_093402007.1 or WP_093407006.1

57. Ketoinositol reductase (INOSR)
   Myo-Inositol + NADP+ <-> H+ + NADPH + 2-Inosose  (cytosol)
   Genes: WP_093402347.1

58. B-galactosidase (LACZ), EC 3.2.1.23
   H2O + Lactose -> D-Galactose + D-Glucose  (cytosol)
   Genes: WP_093402370.1 or WP_093406949.1

59. B-galactosidase (LACZpp), EC 3.2.1.23
   H2O + Lactose -> D-Galactose + D-Glucose  (periplasm)
   Genes: WP_093402370.1

60. Lactaldehyde dehydrogenase (LCADi), EC 1.2.1.22
   H2O + L-Lactaldehyde + NAD+ -> 2 H+ + L-Lactate + NADH  (cytosol)
   Genes: WP_093402878.1 or WP_093404845.1 or WP_093406198.1

61. Malate decarboxylating oxidoreductase (decarboxylating) (MALDDH), EC 1.1.1.83
   D-Malate + NAD+ -> CO2 + NADH + Pyruvate  (cytosol)
   Genes: WP_093407008.1

62. Maltodextrin glucosidase (maltoheptaose) (MLTG5), EC 3.2.1.20
   H2O + Maltoheptaose -> D-Glucose + Maltohexaose  (cytosol)
   Genes: WP_093402374.1

63. Maltodextrin glucosidase (maltohexaose) (MLTG4), EC 3.2.1.20
   H2O + Maltohexaose -> D-Glucose + Maltopentaose  (cytosol)
   Genes: WP_093402374.1

64. Maltodextrin glucosidase (maltopentaose) (MLTG3), EC 3.2.1.74
   H2O + Maltopentaose -> D-Glucose + Maltotetraose  (cytosol)
   Genes: WP_093402374.1

65. Maltodextrin glucosidase (maltotetraose) (MLTG2)
   H2O + Maltotetraose -> D-Glucose + Maltotriose  (cytosol)
   Genes: WP_093402374.1

66. Maltodextrin glucosidase (maltotriose) (MLTG1), EC 3.2.1.20
   H2O + Maltotriose -> D-Glucose + Maltose  (cytosol)
   Genes: WP_093402374.1

67. Methylmalonyl-CoA mutase (MMM)
   Succinyl-CoA -> (S)-Methylmalonyl-CoA  (cytosol)
   Genes: WP_093410633.1

68. Methylmalonyl-CoA epimerase (MME), EC 5.1.99.1
   (R)-Methylmalonyl-CoA <-> (S)-Methylmalonyl-CoA  (cytosol)
   Genes: WP_093402828.1 or WP_093410599.1

69. Methylmalonyl-CoA mutase (MMM2), EC 5.4.99.2
   Succinyl-CoA -> (R)-Methylmalonyl-CoA  (cytosol)
   Genes: WP_093410633.1 or (WP_093404985.1 and WP_093406216.1)

70. D-mannonate hydrolyase (MNNH), EC 4.2.1.8
   D-Mannonate -> 2-Dehydro-3-deoxy-D-gluconate + H2O  (cytosol)

71. 2-Oxobutanoate formate lyase (OBTFL), EC 2.3.1.54
   2-Oxobutanoate + CoA -> Formate + Propanoyl-CoA  (cytosol)
   Genes: WP_093408841.1 or (WP_093408841.1 and WP_093408843.1)

72. 3-oxoacid CoA-transferase (Succinyl-CoA: 3-methylbutanoate) (OCOAT2r)
   Succinyl-CoA + 3-Methylbutanoic acid <-> Succinate + Isovaleryl-CoA  (cytosol)

73. 4-methyl-2-oxopentaoate dehydrogenase (ferredoxin) (VOR1b)
   4-Methyl-2-oxopentanoate + CoA + Ferredoxin (oxidized form 4:2) <-> CO2 + H+ + Isovaleryl-CoA + Ferredoxin (reduced form 4:2)  (cytosol)

74. 3-methyl-2-oxopentanoate dehydrogenase (ferredoxin) (VOR3b)
   (S)-3-Methyl-2-oxopentanoate + CoA + Ferredoxin (oxidized form 4:2) <-> CO2 + H+ + 2-Methylbutanoyl-CoA + Ferredoxin (reduced form 4:2)  (cytosol)

75. 2-oxopent-4-enoate hydratase (OP4ENH), EC 4.2.1.80
   H2O + 2-Oxopent-4-enoate -> 4-Hydroxy-2-oxopentanoate  (cytosol)
   Genes: WP_093411251.1 or WP_093411257.1

76. 4-hydroxy-2-oxopentanoate aldolase (HOPNTAL), EC 4.1.3.39
   4-Hydroxy-2-oxopentanoate -> Acetaldehyde + Pyruvate  (cytosol)
   Genes: WP_093402977.1 or WP_093408664.1 or WP_093411255.1

77. Aldehyde dehydrogenase (acetaldehyde, NAD) (ALDD2x), EC 1.2.1.5
   Acetaldehyde + H2O + NAD+ -> Acetate + 2 H+ + NADH  (cytosol)
   Genes: WP_093402257.1 or WP_093402878.1 or WP_093406195.1 or WP_093406198.1 or WP_093410624.1

78. Phosphoglycolate phosphatase (PGLYCP), EC 3.1.3.18
   2-Phosphoglycolate + H2O -> Glycolate + Phosphate  (cytosol)
   Genes: WP_093404104.1 or WP_093404120.1 or WP_093408353.1

79. Glycolate oxidase (GLYCTO2)
   Glycolate + Ubiquinone-8 -> Glyoxylate + Ubiquinol-8  (cytosol)
   Genes: WP_093403695.1

80. Glycolate oxidase (GLYCTO3)
   Glycolate + Menaquinone 8 -> Glyoxylate + Menaquinol 8  (cytosol)
   Genes: WP_093403695.1

81. Glycolate oxidase (GLYCTO4)
   2-Demethylmenaquinone 8 + Glycolate -> 2-Demethylmenaquinol 8 + Glyoxylate  (cytosol)
   Genes: WP_093403695.1

82. Phosphomannomutase (PMANM), EC 5.4.2.8
   D-Mannose 1-phosphate <-> D-Mannose 6-phosphate  (cytosol)
   Genes: WP_093406210.1 or WP_093406688.1 or WP_093411453.1

83. Mannose 6-phosphate phosphatase (MN6PP)
   H2O + D-Mannose 6-phosphate -> D-Mannose + Phosphate  (cytosol)
   Genes: WP_093409769.1

84. Hexokinase (D-mannose:ATP) (HEX4), EC 2.7.1.7
   ATP + D-Mannose -> ADP + H+ + D-Mannose 6-phosphate  (cytosol)

85. Phosphopentomutase 2 (deoxyribose) (PPM2), EC 5.4.2.7
   2-Deoxy-D-ribose 1-phosphate <-> 2-Deoxy-D-ribose 5-phosphate  (cytosol)

86. Deoxyribose-phosphate aldolase (DRPA), EC 4.1.2.4
   2-Deoxy-D-ribose 5-phosphate -> Acetaldehyde + Glyceraldehyde 3-phosphate  (cytosol)
   Genes: WP_093406201.1

87. UDPglucose 4-epimerase (UDPG4E), EC 5.1.3.2
   UDPglucose <-> UDPgalactose  (cytosol)
   Genes: WP_093403475.1 or WP_093404264.1 or WP_093408197.1 or WP_093408768.1 or WP_093409195.1 or WP_093409512.1

88. Uridine hydrolase (URIH), EC 3.2.2.3
   H2O + Uridine -> D-Ribose + Uracil  (cytosol)
   Genes: WP_093409596.1

89. Xylose isomerase (XYLI1), EC 5.3.1.5
   D-Xylose <-> D-Xylulose  (cytosol)
   Genes: WP_093410547.1

90. Xylulokinase (XYLK), EC 2.7.1.17
   ATP + D-Xylulose -> ADP + H+ + D-Xylulose 5-phosphate  (cytosol)
   Genes: WP_093406720.1 or WP_093410545.1

Genes: WP_093402088.1, WP_093402039.1, WP_093402928.1, WP_093406472.1, WP_093403327.1, WP_093409645.1, WP_093402256.1, WP_093401648.1, WP_093404845.1, WP_093402257.1, WP_093402878.1, WP_093406195.1, WP_093406198.1, WP_093410624.1, WP_093401908.1, WP_093404906.1, WP_093402215.1, WP_093410818.1, WP_093410845.1, WP_093401308.1, WP_093402024.1, WP_093402065.1, WP_093402322.1, WP_093403195.1, WP_093403732.1, WP_093405284.1, WP_093409596.1, WP_093402151.1, WP_093403316.1, WP_093410391.1, WP_093406201.1, WP_093403295.1, WP_093402192.1, WP_093406126.1, WP_093403330.1, WP_093409592.1, WP_093408199.1, WP_093402374.1, WP_093403695.1, WP_093405899.1, WP_093408065.1, WP_093402608.1, WP_093403836.1, WP_093407419.1, WP_093402977.1, WP_093408664.1, WP_093411255.1, WP_093403044.1, WP_093402007.1, WP_093407006.1, WP_093402347.1, WP_093402370.1, WP_093406949.1, WP_093407008.1, WP_093406553.1, WP_093406630.1, WP_093402606.1, WP_093402828.1, WP_093410599.1, WP_093410633.1, WP_093404985.1, WP_093406216.1, WP_093409769.1, WP_093405335.1, WP_093405679.1, WP_093408841.1, WP_093408843.1, WP_093411251.1, WP_093411257.1, WP_093402261.1, WP_093401654.1, WP_093408372.1, WP_093404104.1, WP_093404120.1, WP_093408353.1, WP_093404759.1, WP_093408072.1, WP_093406210.1, WP_093406688.1, WP_093411453.1, WP_093401810.1, WP_093402461.1, WP_093402462.1, WP_093411309.1, WP_093404155.1, WP_093406302.1, WP_093411226.1, WP_093401987.1, WP_093405791.1, WP_093411012.1, WP_093403475.1, WP_093404264.1, WP_093408197.1, WP_093408768.1, WP_093409195.1, WP_093409512.1, WP_093410547.1, WP_093406720.1, WP_093410545.1